Citrate cycle (TCA cycle) in Photobacterium phosphoreum
Subsystem of Photobacterium_phosphoreum_S48_bc43__testmultiplegenomes.RAST.fbamodel (TheMEMOLab/SalmonMicrobialGenomeAtlas_SMGA), a genome-scale metabolic model of Photobacterium phosphoreum. It holds 11 reactions and 16 genes.
The model file names no subsystems; reactions are grouped by the subsystem or pathway that their identifiers have in BiGG, VMH, KEGG or MetaCyc, so a group may be only a fragment of its pathway.

reaction | equation | compartment | EC | gene rule | PMID
(S)-malate:NAD+ oxidoreductase | NAD + L-Malate <-> NADH + Oxaloacetate + H+ | cytosol_0 | 1.1.1.299, 1.1.1.37 | Photobacterium_phosphoreum_S48_bc43__testmultiplegenomes.RAST.CDS.499 or Photobacterium_phosphoreum_S48_bc43__testmultiplegenomes.RAST.CDS.500 | -
acetyl CoA oxaloacetate C acetyltransferase thioester hydrolysing | H2O + Acetyl-CoA + Oxaloacetate -> CoA + H+ + Citrate | cytosol_0 | 2.3.3.1, 2.3.3.16, 2.3.3.3 | Photobacterium_phosphoreum_S48_bc43__testmultiplegenomes.RAST.CDS.1202 | -
citrate hydro lyase cis aconitate forming | Citrate <-> H2O + cis-Aconitate | cytosol_0 | 4.2.1.3, 4.2.1.4 | Photobacterium_phosphoreum_S48_bc43__testmultiplegenomes.RAST.CDS.3121 or Photobacterium_phosphoreum_S48_bc43__testmultiplegenomes.RAST.CDS.3123 or Photobacterium_phosphoreum_S48_bc43__testmultiplegenomes.RAST.CDS.3124 or Photobacterium_phosphoreum_S48_bc43__testmultiplegenomes.RAST.CDS.3122 | -
isocitrate hydro lyase cis aconitate forming | Isocitrate <-> H2O + cis-Aconitate | cytosol_0 | 4.2.1.3 | Photobacterium_phosphoreum_S48_bc43__testmultiplegenomes.RAST.CDS.3122 or Photobacterium_phosphoreum_S48_bc43__testmultiplegenomes.RAST.CDS.3121 or Photobacterium_phosphoreum_S48_bc43__testmultiplegenomes.RAST.CDS.3124 or Photobacterium_phosphoreum_S48_bc43__testmultiplegenomes.RAST.CDS.3123 | -
Succinate:CoA ligase (ADP-forming) | ATP + CoA + Succinate <-> ADP + Phosphate + Succinyl-CoA | cytosol_0 | 6.2.1.5 | (Photobacterium_phosphoreum_S48_bc43__testmultiplegenomes.RAST.CDS.1212 or Photobacterium_phosphoreum_S48_bc43__testmultiplegenomes.RAST.CDS.1213) and Photobacterium_phosphoreum_S48_bc43__testmultiplegenomes.RAST.CDS.1211 | -
succinyl-CoA:enzyme N6-(dihydrolipoyl)lysine S-succinyltransferase | Succinyl-CoA + Dihydrolipoamide <-> CoA + S-Succinyldihydrolipoamide | cytosol_0 | 2.3.1.61 | Photobacterium_phosphoreum_S48_bc43__testmultiplegenomes.RAST.CDS.1210 | -
3-Carboxy-1-hydroxypropyl-ThPP:lipoamde | Lipoamide + 3-Carboxy-1-hydroxypropyl-ThPP <-> TPP + S-Succinyldihydrolipoamide | cytosol_0 | 1.2.4.2 | Photobacterium_phosphoreum_S48_bc43__testmultiplegenomes.RAST.CDS.1209 | -
2-Oxoglutarate:Thiamin diphosphate 2-oxidoreductase(decarboxylating | 2-Oxoglutarate + TPP + H+ -> CO2 + 3-Carboxy-1-hydroxypropyl-ThPP | cytosol_0 | 1.2.4.2 | Photobacterium_phosphoreum_S48_bc43__testmultiplegenomes.RAST.CDS.1209 | -
S malate hydro lyase fumarate forming | L-Malate <-> H2O + Fumarate | cytosol_0 | 4.2.1.2 | Photobacterium_phosphoreum_S48_bc43__testmultiplegenomes.RAST.CDS.4620 or Photobacterium_phosphoreum_S48_bc43__testmultiplegenomes.RAST.CDS.1424 | -
Isocitrate:NADP+ oxidoreductase (decarboxylating) | NADP + Isocitrate <-> NADPH + H+ + Oxalosuccinate | cytosol_0 | 1.1.1.42 | Photobacterium_phosphoreum_S48_bc43__testmultiplegenomes.RAST.CDS.2475 or Photobacterium_phosphoreum_S48_bc43__testmultiplegenomes.RAST.CDS.2474 | -
oxalosuccinate carboxy lyase 2 oxoglutarate forming | H+ + Oxalosuccinate -> CO2 + 2-Oxoglutarate | cytosol_0 | 1.1.1.42, 4.1.1.- | Photobacterium_phosphoreum_S48_bc43__testmultiplegenomes.RAST.CDS.2475 or Photobacterium_phosphoreum_S48_bc43__testmultiplegenomes.RAST.CDS.2474 | -

Genes: Photobacterium_phosphoreum_S48_bc43__testmultiplegenomes.RAST.CDS.2475, Photobacterium_phosphoreum_S48_bc43__testmultiplegenomes.RAST.CDS.2474, Photobacterium_phosphoreum_S48_bc43__testmultiplegenomes.RAST.CDS.1209, Photobacterium_phosphoreum_S48_bc43__testmultiplegenomes.RAST.CDS.1210, Photobacterium_phosphoreum_S48_bc43__testmultiplegenomes.RAST.CDS.499, Photobacterium_phosphoreum_S48_bc43__testmultiplegenomes.RAST.CDS.500, Photobacterium_phosphoreum_S48_bc43__testmultiplegenomes.RAST.CDS.1212, Photobacterium_phosphoreum_S48_bc43__testmultiplegenomes.RAST.CDS.1213, Photobacterium_phosphoreum_S48_bc43__testmultiplegenomes.RAST.CDS.1211, Photobacterium_phosphoreum_S48_bc43__testmultiplegenomes.RAST.CDS.4620, Photobacterium_phosphoreum_S48_bc43__testmultiplegenomes.RAST.CDS.1424, Photobacterium_phosphoreum_S48_bc43__testmultiplegenomes.RAST.CDS.3122, Photobacterium_phosphoreum_S48_bc43__testmultiplegenomes.RAST.CDS.3121, Photobacterium_phosphoreum_S48_bc43__testmultiplegenomes.RAST.CDS.3124, Photobacterium_phosphoreum_S48_bc43__testmultiplegenomes.RAST.CDS.3123, Photobacterium_phosphoreum_S48_bc43__testmultiplegenomes.RAST.CDS.1202